# Exopolysaccharide biosynthesis - Polynucleobacter wuianus
KEGG pathway pwu00543
Organism: Polynucleobacter wuianus (Prokaryotes > Bacteria > Betaproteobacteria > Polynucleobacter)
Projected from a reference pathway through KEGG orthologs, so not all of it need apply to this organism.
Class: Metabolism > Glycan biosynthesis and metabolism

Extracellular polysaccharides or exopolysaccharides (EPS) are diverse macromolecules synthesized by microorganisms and secreted into the surrounding environment. Major parts of biofilms for bacterial communities are formed by exopolysaccharides, such as colonic acid, alginate, Psl polysaccharide, poly-N-acetyl-glucosamine and vibrio polysaccharide. Other examples of EPSs include amylovoran and stewartan in plant-pathogenic bacteria, as well as industrially used xanthan.

Genes
- A8O14_06060: glycosyl transferase [K03208]
- A8O14_06050: colanic acid biosynthesis acetyltransferase WcaF [K03818; EC 2.3.1.-]
- A8O14_02510: serine acetyltransferase [K00640; EC 2.3.1.30]
- A8O14_05745: serine O-acetyltransferase [K00640; EC 2.3.1.30]
